Pyruvate oxidation in Berkelbacteria bacterium GW2011 GWE1 39 12

Genome GCA_001029735.1 (Other_Bacteria); 3 of 10 orthologous groups present.

- PorA, Pyruvate:ferredoxin oxidoreductase or related 2-oxoacid:ferredoxin oxidoreductase, alpha subunit (COG0674; EC 1.2.7.1): UT28_C0001G0985 (AKM82761.1, 356 aa)
  2 oxidized [2Fe-2S]-[ferredoxin] + pyruvate + CoA = 2 reduced [2Fe-2S]-[ferredoxin] + acetyl-CoA + CO2 + H(+)
- PorB, Pyruvate:ferredoxin oxidoreductase or related 2-oxoacid:ferredoxin oxidoreductase, beta subunit (COG1013; EC 1.2.7.1): UT28_C0001G0984 (AKM82760.1, 248 aa)
  2 oxidized [2Fe-2S]-[ferredoxin] + pyruvate + CoA = 2 reduced [2Fe-2S]-[ferredoxin] + acetyl-CoA + CO2 + H(+)
- PorG, Pyruvate:ferredoxin oxidoreductase or related 2-oxoacid:ferredoxin oxidoreductase, gamma subunit (COG1014; EC 1.2.7.1): UT28_C0001G0983 (AKM82759.1, 275 aa)
  2 oxidized [2Fe-2S]-[ferredoxin] + pyruvate + CoA = 2 reduced [2Fe-2S]-[ferredoxin] + acetyl-CoA + CO2 + H(+)
Not found in this genome: AcoB (COG0022), AceF (COG0508), AcoA (COG1071), PorD (COG1144), PflD (COG1882), AceE (COG2609), PDC1 (COG3961)
